Organism: Chlorella sorokiniana. Proteins placed by automatic annotation (unreviewed entries).

Other members. Genes: C2E21_6827 (A0A2P6TJN8), C2E21_6828 (A0A2P6TKI2), C2E21_0144 (A0A2P6U583)

Pathway: L-cysteine biosynthesis (amino-acid biosynthesis) in Chlorella sorokiniana.
